Organism: Musa acuminata
Source: MapMan bin assignment (PLAZA 5.0)

Oleoyl-ACP thioesterase (1):
Ma08_g08440

Palmitoyl-ACP thioesterase (5):
Ma02_g18720, Ma05_g27160, Ma06_g02430, Ma07_g24460, Ma09_g29260

MapMan bin: Lipid metabolism > fatty acid biosynthesis > plastidial fatty acid synthase (ptFAS) system > termination of fatty acid chains
Identifier: 5.1.4.7
Parent bin: Lipid metabolism > fatty acid biosynthesis > plastidial fatty acid synthase (ptFAS) system
Child terms with annotated genes: Lipid metabolism > fatty acid biosynthesis > plastidial fatty acid synthase (ptFAS) system > termination of fatty acid chains > oleoyl-ACP thioesterase (FATA) (1); Lipid metabolism > fatty acid biosynthesis > plastidial fatty acid synthase (ptFAS) system > termination of fatty acid chains > palmitoyl-ACP thioesterase (FATB) (5)
